Organism: Setaria viridis
Source: MapMan bin assignment (PLAZA 5.0)

Genes assigned to this bin (1):
- LOC117857303 (alpha-xylosidase 1)

MapMan bin: Cell wall organisation > hemicellulose > xyloglucan > modification and degradation > 1,6-alpha-xylosidase
Identifier: 21.2.1.2.5
Parent bin: Cell wall organisation > hemicellulose > xyloglucan > modification and degradation
